Target: Etfa
Organism: Rattus norvegicus (translated from human by orthology)
Evidence: text mining, prediction, high-throughput screens or automatic expansion of pathway diagrams; not curated as such by hand
Identifier: P13803
Protein name: Electron transfer flavoprotein subunit alpha, mitochondrial

Text-mined or predicted regulation:
- Transcription factors without a cited paper, each regulates transcription of Etfa: A0A8I5ZMQ8, E2f4, Ets1, Fos, Foxa1, Gata3, Hnf4a, Mitf, Spi1, Tfap2c, Tp53 [PAZAR, DoRothEA confidence D]; A6HJD2, Ebf1, Taf1 [ENCODE-proximal]; Hes1 [ReMap, DoRothEA confidence D]; Myc [RegNetwork, TRED, DoRothEA confidence D]